Cobalamine/B12 biosynthesis in Amedibacterium intestinale 9CBEGH2

Genome GCF_010537335.1 (Erysipelotrichia); 3 of 24 orthologous groups present.

- CysG, Uroporphyrinogen-III C-methyltransferase (COG0007; EC 2.1.1.107): A9CBEGH2_RS01320 (WP_163051192.1, 783 aa)
- CobT2, Cobalamin biosynthesis cobaltochelatase CobT subunit (COG4547; EC 6.6.1.2): A9CBEGH2_RS00460 (WP_163104120.1, 284 aa)
- PduO, Cob(II)alamin adenosyltransferase (COG2096; EC 2.5.1.17): A9CBEGH2_RS09380 (WP_232057275.1, 161 aa)
Not found in this genome: CobF (COG2243), CobJ (COG1010), CobM (COG2875), CobK (COG2099), CobL (COG2241), CobL (COG2242), CobH (COG2082), CobB (COG1797), CobN (COG1429), BtuR (COG2109), CobQ (COG1492), CbiB (COG1270), CobY (COG2266), CobU (COG2087), CobS (COG0368), CbiK (COG4822), SirB (COG2138), CbiG (COG2073), CbiD (COG1903), CobT (COG2038), CbiZ (COG1865)
